Glutathione metabolism in Cloacibacterium normanense DSM 15886
Subsystem of AGORA2 Cloacibacterium normanense DSM 15886, a genome-scale metabolic model of Cloacibacterium normanense DSM 15886, version 2.01. It holds 5 reactions and 5 genes.

1. (5-Glutamyl)-peptide:amino-acid 5-glutamyltransferase (5GLUP5T1), EC 2.3.2.2
   L-3-Cyanoalanine + L-glutamate + H+ ⇌ gamma-Glutamyl-beta-cyanoalanine + H2O  (cytosol)
   Genes: BLT24_RS01385

2. (5-Glutamyl)-peptide:amino-acid 5-glutamyltransferase (5GLUP5T2), EC 2.3.2.2
   L-3-Cyanoalanine + L-glutamate + 2 H+ → gamma-Glutamyl-3-aminopropiononitrile + CO2 + H2O  (cytosol)
   Genes: BLT24_RS01385

3. Alanyl Aminopeptidase (Cys-Gly) (AMPTASECG), EC 3.4.11.1, 3.4.11.2, 3.4.11.23, 3.4.13.-, 3.4.13.18
   L-cysteinylglycine + H2O → L-cysteine + Glycine  (cytosol)
   Genes: BLT24_RS08120 or BLT24_RS10460 or BLT24_RS11145 or BLT24_RS11145

4. Gamma-glutamyltransferase (GGTA), EC 2.3.2.2
   L-cysteinylglycine + L-glutamate → Reduced glutathione + H2O  (cytosol)
   Genes: BLT24_RS01385

5. Glutathione Peroxidase (GTHP), EC 1.11.1.9
   2 Reduced glutathione + Hydrogen peroxide → Oxidized glutathione + 2 H2O  (cytosol)
   Genes: BLT24_RS05340

Genes: BLT24_RS01385, BLT24_RS08120, BLT24_RS10460, BLT24_RS11145, BLT24_RS05340